TCA cycle in Salegentibacter salegens ACAM 48
Subsystem of EMBL GEMs Salegentibacter salegens ACAM 48, a genome-scale metabolic model of Salegentibacter salegens ACAM 48. It holds 3 reactions and 5 genes.
The model file names no subsystems; reactions are grouped by the subsystem or pathway that their identifiers have in BiGG, VMH, KEGG or MetaCyc, so a group may be only a fragment of its pathway.

1. Pyruvate carboxylase (PC), EC 6.4.1.1
   ATP + Bicarbonate + Pyruvate => ADP + H+ + Oxaloacetate + Phosphate  (cytosol)
   Genes: WP_079735034.1 or WP_079736355.1

2. Pyruvate dehydrogenase (dihydrolipoamide dehydrogenase) reversible (PDHcr), EC 1.8.1.4
   NAD+ + Dihydrolipoamide => H+ + NADH + Lipoamide  (cytosol)
   Genes: WP_079734302.1 or WP_079734364.1

3. Oxoglutarate dehydrogenase (lipoamide) (AKGDa), EC 1.2.4.2
   2-Oxoglutarate + H+ + Lipoamide <=> CO2 + S Succinyldihydrolipoamide  (cytosol)
   Genes: WP_079735189.1

Genes: WP_079735189.1, WP_079735034.1, WP_079736355.1, WP_079734302.1, WP_079734364.1